# RNA biosynthesis > organelle machinery > RNA polymerase activities > plastid-encoded RNA polymerase (PEP) complex

Organism: Setaria viridis
Source: MapMan bin assignment (PLAZA 5.0)

RNA biosynthesis > organelle machinery > RNA polymerase activities > plastid-encoded RNA polymerase (PEP) complex > core components (3):
- rpoA (RNA polymerase alpha subunit)
- Sevir.1G145580
- Sevir.4G128600

RNA biosynthesis > organelle machinery > RNA polymerase activities > plastid-encoded RNA polymerase (PEP) complex > essential co-factor components (12):
LOC117859874 LOC117840335 LOC117866336 LOC117848447 LOC117856234 LOC117854168 LOC117838233 LOC117838046 Sevir.7G337900 LOC117857332 LOC117837334 LOC117858445

RNA biosynthesis > organelle machinery > RNA polymerase activities > plastid-encoded RNA polymerase (PEP) complex > regulatory co-factor components (10):
LOC117837788, LOC117838938, LOC117841424, LOC117843778, LOC117849905, LOC117854494, LOC117857459, LOC117861206, LOC117863556, LOC117863972

Identifier: 15.6.1.2
Parent bin: RNA biosynthesis > organelle machinery > RNA polymerase activities
Child terms with annotated genes: RNA biosynthesis > organelle machinery > RNA polymerase activities > plastid-encoded RNA polymerase (PEP) complex > core components (3); RNA biosynthesis > organelle machinery > RNA polymerase activities > plastid-encoded RNA polymerase (PEP) complex > essential co-factor components (12); RNA biosynthesis > organelle machinery > RNA polymerase activities > plastid-encoded RNA polymerase (PEP) complex > regulatory co-factor components (10)
